NADH dehydrogenase in Aerosticca soli Dysh456

Genome GCF_003967035.1 (Gammaproteobacteria); 14 of 15 orthologous groups present.

- NuoB, NADH:ubiquinone oxidoreductase 20 kD subunit (chain B) or related Fe-S oxidoreductase (COG0377; EC 7.1.1.2): ALSL_RS09280 (WP_126538555.1, 185 aa)
- NuoD, NADH:ubiquinone oxidoreductase 49 kD subunit (chain D) (COG0649; EC 7.1.1.2): ALSL_RS09270 (WP_126538551.1, 418 aa)
- NuoK, NADH:ubiquinone oxidoreductase subunit 11 or 4L (chain K) (COG0713; EC 7.1.1.2): ALSL_RS09235 (WP_126538540.1, 101 aa)
- NuoA, NADH:ubiquinone oxidoreductase subunit 3 (chain A) (COG0838; EC 7.1.1.2): ALSL_RS09285 (WP_126540169.1, 118 aa)
- NuoJ, NADH:ubiquinone oxidoreductase subunit 6 (chain J) (COG0839; EC 7.1.1.2): ALSL_RS09240 (WP_174928836.1, 217 aa)
- NuoC, NADH:ubiquinone oxidoreductase 27 kD subunit (chain C) (COG0852; EC 7.1.1.2): ALSL_RS09275 (WP_126538553.1, 242 aa)
- NuoH, NADH:ubiquinone oxidoreductase subunit 1 (chain H) (COG1005; EC 7.1.1.2): ALSL_RS09250 (WP_126538544.1, 348 aa)
- NuoN, NADH:ubiquinone oxidoreductase subunit 2 (chain N) (COG1007; EC 7.1.1.2): ALSL_RS09220 (WP_126538534.1, 479 aa)
- NuoM, NADH:ubiquinone oxidoreductase subunit 4 (chain M) (COG1008; EC 7.1.1.2): ALSL_RS09225 (WP_126538536.1, 502 aa)
- NuoL, Membrane H+-translocase/NADH:ubiquinone oxidoreductase subunit 5 (chain L)/Multisubunit Na+/H+ antiporter, MnhA subunit (COG1009; EC 7.1.1.2): ALSL_RS09230 (WP_126538538.1, 696 aa)
- NuoG, NADH dehydrogenase/NADH:ubiquinone oxidoreductase 75 kD subunit (chain G) (COG1034; EC 7.1.1.2): ALSL_RS09255 (WP_126538545.1, 773 aa)
- NuoI, Formate hydrogenlyase subunit 6/NADH:ubiquinone oxidoreductase 23 kD subunit (chain I) (COG1143; EC 7.1.1.2): ALSL_RS09245 (WP_126538542.1, 163 aa), ALSL_RS11995 (WP_126539493.1, 86 aa)
- NuoF, NADH:ubiquinone oxidoreductase, NADH-binding 51 kD subunit (chain F) (COG1894; EC 7.1.1.2): ALSL_RS09260 (WP_126538547.1, 436 aa)
- NuoE, NADH:ubiquinone oxidoreductase 24 kD subunit (chain E) (COG1905; EC 7.1.1.2): ALSL_RS09265 (WP_126538549.1, 175 aa)
Not found in this genome: NDUFA12 (COG3761)
